MapMan bin: Lipid metabolism > lipid droplet-associated activities > lipid droplet biogenesis factor (SEIPIN)
Species: Beta vulgaris
Database: MapMan bin assignment (PLAZA 5.0)
Identifier: 5.9.1
Parent bin: Lipid metabolism > lipid droplet-associated activities

Genes assigned to this bin (2):
- EL10Ac3g05623
- EL10Ac4g09964
